Pyridoxal 5'-phosphate salvage in Saccharopolyspora shandongensis

Class: Cofactor metabolism. Proteins placed by automatic annotation (unreviewed entries).

Sub-pathway: pyridoxal 5'-phosphate from pyridoxine 5'-phosphate
Step 1 of 1: pyridoxal 5'-phosphate synthase (EC 1.4.3.5). Genes: pdxH (SAMN05216215_103673, A0A1H3N3G3)
  pyridoxine 5'-phosphate + O2 = pyridoxal 5'-phosphate + H2O2 [RHEA:15149]
  pyridoxamine 5'-phosphate + O2 + H2O = pyridoxal 5'-phosphate + H2O2 + NH4(+) [RHEA:15817]
